Protoheme biosynthesis in Haloflavibacter putidus

Class: Porphyrin-containing compound metabolism. Proteins placed by automatic annotation (unreviewed entries).

Sub-pathway: protoheme from protoporphyrin-IX
Step 1 of 1: protoporphyrin ferrochelatase (EC 4.98.1.1); coproporphyrin ferrochelatase (EC 4.99.1.9). Genes: hemH (FKR84_01155, A0A508A0Z5)
  heme b + 2 H(+) = protoporphyrin IX + Fe(2+) [RHEA:22584]
  Fe-coproporphyrin III + 2 H(+) = coproporphyrin III + Fe(2+) [RHEA:49572]
